Organism: Simplicispira suum. Proteins placed by automatic annotation (unreviewed entries).

Sub-pathway: UDP from UMP (UMPK route)
Step 1 of 1: UMP kinase (EC 2.7.4.22). Genes: pyrH (C6571_01110, A0A2S0MW03)
  UMP + ATP = UDP + ADP [RHEA:24400]

Sub-pathway: CTP from UDP
Step 2 of 2: CTP synthase (glutamine hydrolyzing) (EC 6.3.4.2). Genes: pyrG (C6571_13550, A0A2S0N1Z5)
  UTP + L-glutamine + ATP + H2O = CTP + L-glutamate + ADP + phosphate + 2 H(+) [RHEA:26426]
  UTP + NH4(+) + ATP = CTP + ADP + phosphate + 2 H(+) [RHEA:16597]
  L-glutamine + H2O = L-glutamate + NH4(+) [RHEA:15889]

Pathway: CTP biosynthesis via de novo pathway (pyrimidine metabolism) in Simplicispira suum.
